Flagellar assembly - Yersinia canariae
KEGG pathway yca02040
Organism: Yersinia canariae (Prokaryotes > Bacteria > Enterobacteria > Yersinia)
Genes are placed on KEGG's reference pathway by orthology. The organism may not use every step.
Only part of this genome's gene assignments is listed here.
Class: Cellular Processes > Cell motility

Genes:
- flgA (F0T03_13200): flagellar basal body P-ring formation protein FlgA [K02386]
- flgB (F0T03_13195): flagellar basal body rod protein FlgB [K02387]
- flgC (F0T03_13190): flagellar basal body rod protein FlgC [K02388]
- flgD (F0T03_13185): flagellar hook assembly protein FlgD [K02389]
- F0T03_13180: flagellar hook protein FlgE [K02390]
- F0T03_13175: flagellar basal body rod protein FlgF [K02391]
- flgG (F0T03_13170): flagellar basal-body rod protein FlgG [K02392]
- flgH (F0T03_13165): flagellar basal body L-ring protein FlgH [K02393]
- F0T03_13160: flagellar basal body P-ring protein FlgI [K02394]
- flgJ (F0T03_13155): flagellar assembly peptidoglycan hydrolase FlgJ [K02395]
- flgK (F0T03_13150): flagellar hook-associated protein FlgK [K02396]
- flgL (F0T03_13145): flagellar hook-filament junction protein FlgL [K02397]
- flgM (F0T03_13205): anti-sigma-28 factor FlgM [K02398]
- F0T03_13210: flagellar biosynthesis protein FlgN [K02399]
- flhA (F0T03_13220): flagellar biosynthesis protein FlhA [K02400]
- flhB (F0T03_13225): flagellar type III secretion system protein FlhB [K02401]
- flhC (F0T03_13280): flagellar transcriptional regulator FlhC [K02402]
- flhD (F0T03_13285): flagellar transcriptional regulator FlhD [K02403]
- F0T03_13030: RNA polymerase sigma factor FliA [K02405]
- F0T03_13035: flagellin FliC [K02406]
- fliD (F0T03_13040): flagellar filament capping protein FliD [K02407]
- fliE (F0T03_13075): flagellar hook-basal body complex protein FliE [K02408]
- fliF (F0T03_13080): flagellar basal body M-ring protein FliF [K02409]
- fliG (F0T03_13085): flagellar motor switch protein FliG [K02410]
- fliH (F0T03_13090): flagellar assembly protein FliH [K02411]
- fliI (F0T03_13095): flagellum-specific ATP synthase FliI [K02412; EC 7.4.2.8]
- fliJ (F0T03_13100): flagella biosynthesis chaperone FliJ [K02413]
- F0T03_13105: flagellar hook-length control protein FliK [K02414]
- fliL (F0T03_13110): flagellar basal body-associated protein FliL [K02415]
- F0T03_18455: flagellar basal body-associated FliL family protein [K02415]
- fliM (F0T03_13115): flagellar motor switch protein FliM [K02416]
- fliN (F0T03_13120): flagellar motor switch protein FliN [K02417]
- fliO (F0T03_13125): flagellar biosynthetic protein FliO [K02418]
- fliP (F0T03_13130): flagellar type III secretion system pore protein FliP [K02419]
- fliQ (F0T03_13135): flagellar biosynthesis protein FliQ [K02420]
- fliR (F0T03_13140): flagellar type III secretion system protein FliR [K02421]
- fliS (F0T03_13045): flagellar export chaperone FliS [K02422]
- fliT (F0T03_13050): flagella biosynthesis regulatory protein FliT [K02423]
- tcyJ (F0T03_13015): cystine ABC transporter substrate-binding protein [K02424]
- fliZ (F0T03_13025): flagella biosynthesis regulatory protein FliZ [K02425]
- motA (F0T03_13275): flagellar motor stator protein MotA [K02556]
- motB (F0T03_13270): flagellar motor protein MotB [K02557]
- rpoD (F0T03_18840): RNA polymerase primary sigma factor [K03086]
- rpoN (F0T03_19415): RNA polymerase sigma-54 factor [K03092]
- F0T03_13215: flagellar protein FlhE [K03516]
